Acetyl-CoA biosynthesis in Spiroplasma mirum ATCC 29335

Class: Metabolic intermediate biosynthesis. Proteins placed by automatic annotation (unreviewed entries).

Sub-pathway: acetyl-CoA from acetate
Step 1 of 2: acetate kinase (EC 2.7.2.1). Genes: ackA (P344_05570, W0GRQ3)
  acetate + ATP = acetyl phosphate + ADP [RHEA:11352]
